Carbapenem biosynthesis - Pseudidiomarina andamanensis
KEGG pathway panm00332
Organism: Pseudidiomarina andamanensis (Prokaryotes > Bacteria > other Gammaproteobacteria > Pseudidiomarina)
Projected from a reference pathway through KEGG orthologs, so not all of it need apply to this organism.
Only part of this genome's gene assignments is listed here.
Class: Metabolism > Biosynthesis of other secondary metabolites

## Reactions
L-Glutamate => L-Glutamyl 5-phosphate. ATP + L-Glutamate <=> ADP + L-Glutamyl 5-phosphate (R00239, EC 2.7.2.11). Catalysed by glutamate 5-kinase: proB (D3795_05440).
